Porphyrin and chlorophyll metabolism in Methylobacterium populi BJ001
Subsystem of AGORA2 Methylobacterium populi BJ001, a genome-scale metabolic model of Methylobacterium populi BJ001, version 2.01. It holds 6 reactions and 6 genes.
Reactions are grouped by the subsystem they have in other AGORA2 strains.

1. S-adenosyl-L-methionine:magnesium-protoporphyrin-IX O-methyltransferase
   S-Adenosyl-L-methionine + Mg-protoporphyrin IX (iMEO21, iAF692) => S-Adenosyl-L-homocysteine + proton + Mg-Protoporphyrin IX 13-monomethyl ester  (cytoplasm)
   Genes: g.1485.peg.4154

2. magnesium-protoporphyrin-IX 13-monomethyl ester,NADPH:oxygen oxidoreductase (hydroxylating)
   proton + Mg-Protoporphyrin IX 13-monomethyl ester + Nicotinamide adenine dinucleotide phosphate - reduced + O2 => Water + 13(1)-Hydroxy-Mg-protoporphyrin IX 13-monomethyl ester + Nicotinamide adenine dinucleotide phosphate  (cytoplasm)
   Genes: g.1485.peg.4784

3. magnesium-protoporphyrin-IX 13-monomethyl ester,NADPH:oxygen oxidoreductase (hydroxylating)
   proton + 13(1)-Hydroxy-Mg-protoporphyrin IX 13-monomethyl ester + Nicotinamide adenine dinucleotide phosphate - reduced + O2 => 2 Water + Nicotinamide adenine dinucleotide phosphate + 13(1)-Oxo-Mg-protoporphyrin IX 13-monomethyl ester  (cytoplasm)
   Genes: g.1485.peg.4784

4. magnesium-protoporphyrin-IX 13-monomethyl ester,NADPH:oxygen oxidoreductase (hydroxylating)
   proton + Nicotinamide adenine dinucleotide phosphate - reduced + O2 + 13(1)-Oxo-Mg-protoporphyrin IX 13-monomethyl ester => Divinylprotochlorophyllide + 2 Water + Nicotinamide adenine dinucleotide phosphate  (cytoplasm)
   Genes: g.1485.peg.4784

5. ATP-dependent ferredoxin:protochlorophyllide-a 7,8-oxidoreductase
   ATP + Reduced ferredoxin + Water + Protochlorophyllide => ADP + Chlorophyllide + Oxidized ferredoxin + hydrogenphosphate  (cytoplasm)
   Genes: g.1485.peg.4311 or g.1485.peg.4984 or g.1485.peg.4658

6. chlorophyllide-a:phytyl-diphosphate phytyltransferase
   Chlorophyllide + Phytyl diphosphate => Chlorophyll a + Diphosphate  (cytoplasm)
   Genes: g.1485.peg.4177